Organism: Oryza sativa Japonica Group
Source: MapMan bin assignment (MapMan store resource 541)

Genes assigned to this bin (1):
- LOC9266078 (dol-P-Man:Man(5)GlcNAc(2)-PP-Dol alpha-1,3-mannosyltransferase)

MapMan bin: Protein modification > glycosylation > N-linked glycosylation > dolichol-phosphate-linked oligosaccharide precursor assembly > alpha-1,3-mannosyltransferase (ALG3)
Identifier: 18.1.1.4.7
Parent bin: Protein modification > glycosylation > N-linked glycosylation > dolichol-phosphate-linked oligosaccharide precursor assembly
